Organism: Alishewanella aestuarii B11. Proteins placed by automatic annotation (unreviewed entries).

Member: glucuronate isomerase (EC 5.3.1.12). Genes: uxaC (AEST_20040, J2ICP8)
  aldehydo-D-galacturonate = keto-D-tagaturonate [RHEA:27702]
  D-glucuronate = D-fructuronate [RHEA:13049]

Pathway: pentose and glucuronate interconversion (carbohydrate metabolism) in Alishewanella aestuarii B11.
